Organism: Maricaulis maris MCS10, genome GCF_000014745.1 (Alphaproteobacteria); 3 of 8 orthologous groups of one pathway present.

- PlsC, 1-acyl-sn-glycerol-3-phosphate acyltransferase (COG0204; EC 2.3.1.51): MMAR10_RS06520 (WP_011643193.1, 241 aa), MMAR10_RS06525 (WP_011643194.1, 253 aa), MMAR10_RS12310 (WP_011644314.1, 244 aa)
- CdsA, CDP-diglyceride synthetase (COG0575; EC 2.7.7.41): MMAR10_RS07195 (WP_011643324.1, 267 aa)
- PgsA, Phosphatidylglycerophosphate synthase (COG0558; EC 2.7.8.5): MMAR10_RS03985 (WP_011642708.1, 186 aa)
Not found in this genome: PlsB (COG2937), Cls (COG1502), Psd (COG0688), PgpA (COG1267), PgpB (COG0671)

Pathway or system: Phospholipid biosynthesis.
